Disease: Transmissible Gastroenteritis, of Swine
Species: Mus musculus
Database: Rat Genome Database disease ontology annotations
Description: A condition of chronic gastroenteritis in adult pigs and fatal gastroenteritis in piglets caused by a CORONAVIRUS.
Identifier: DOID:9008817
Synonyms: Porcine Transmissible Gastroenteritides; Porcine Transmissible Gastroenteritis; Swine Transmissible Gastroenteritides; Swine Transmissible Gastroenteritis
Parent terms: is a Coronavirus infectious disease; is a Swine Diseases
Evidence codes: ISO sequence orthology

Genes annotated directly (1):
- Atp1a1 (ATPase, Na+/K+ transporting, alpha 1 polypeptide): ISO from CTD PMID:28438630
